A KEGG organism pathway
Organism: Qipengyuania aurantiaca (Prokaryotes > Bacteria > Alphaproteobacteria > Qipengyuania)
The steps and any description are KEGG's general ones. This genome's genes are matched to them by orthology.
Only part of this genome's gene assignments is listed here.

Genes
- K3148_11295: DNA-directed RNA polymerase subunit alpha [K03040; EC 2.7.7.6]
- rpoB (K3148_04010): DNA-directed RNA polymerase subunit beta [K03043; EC 2.7.7.6]
- rpoC (K3148_04005): DNA-directed RNA polymerase subunit beta' [K03046; EC 2.7.7.6]
- rpoZ (K3148_07755): DNA-directed RNA polymerase subunit omega [K03060; EC 2.7.7.6]

This pathway is RNA polymerase - Qipengyuania aurantiaca.
KEGG pathway qar03020
Class: Genetic Information Processing > Transcription
